Organism: Acer truncatum
Source: MapMan bin assignment (PLAZA 5.0)

Genes assigned to this bin (1):
- Atru.chr9.941

MapMan bin: Cell cycle organisation > cell cycle control > cyclin-dependent regulation > cyclin-dependent protein kinase complex > catalytic component CDKD
Identifier: 13.1.1.2.4
Parent bin: Cell cycle organisation > cell cycle control > cyclin-dependent regulation > cyclin-dependent protein kinase complex
